AGORA2 Enterobacter roggenkampii 35734: Purine catabolism
Organism: Enterobacter roggenkampii 35734
11 reactions and 10 genes.

- 5-amino-1-(5-phospho-D-ribosyl)imidazole-4-carboxylate + H+ => 5-amino-1-(5-phospho-D-ribosyl)imidazole + CO2 in the cytosol. 5aizc decarboxylase (EC 4.1.1.21), encoded by (LI67_RS06200 and LI67_RS06205) or LI67_RS06200 or LI67_RS06205. MetaNetX MNXR81638.
- Adenosine + H2O + H+ => Inosine + Ammonium in the cytosol. Adenosine Deaminase (EC 3.5.4.4), encoded by LI67_RS10625. Rhea 24411; KEGG R01560; MetaNetX MNXR95432.
- Inosine + phosphate <=> Hypoxanthine + alpha-D-Ribose 1-phosphate in the cytosol. Purine-Nucleoside Phosphorylase (Inosine) (EC 2.4.2.1, 2.4.2.15), encoded by LI67_RS04125 or LI67_RS15775. Rhea 27649; KEGG R01863; MetaNetX MNXR103347.
- Deoxyinosine + phosphate <=> 2-Deoxy-D-ribose 1-phosphate + Hypoxanthine in the cytosol. Purine-Nucleoside Phosphorylase (Deoxyinosine) (EC 2.4.2.1, 2.4.2.4), encoded by LI67_RS15775 or LI67_RS04125. Rhea 27753; KEGG R02748; MetaNetX MNXR103348.
- 2-deoxyadenosine + phosphate <=> 2-Deoxy-D-ribose 1-phosphate + Adenine in the cytosol. Purine-Nucleoside Phosphorylase (Deoxyadenosine) (EC 2.4.2.1), encoded by LI67_RS15775 or LI67_RS04125. Rhea 27745; KEGG R02557; MetaNetX MNXR103344.
- Deoxyguanosine + phosphate <=> 2-Deoxy-D-ribose 1-phosphate + Guanine in the cytosol. Purine-Nucleoside Phosphorylase (Deoxyguanosine) (EC 2.4.2.1, 2.4.2.4), encoded by LI67_RS04125 or LI67_RS15775. Rhea 27741; KEGG R01969; MetaNetX MNXR103346.
- Guanine + H2O + H+ => Ammonium + Xanthine in the cytosol. Guanine Deaminase (EC 3.5.4.3), encoded by LI67_RS08960. Rhea 14668; KEGG R01676; MetaNetX MNXR100464.
- Diphosphate + Xanthosine 5-phosphate <=> 5-Phospho-alpha-D-ribose 1-diphosphate + Xanthine in the cytosol. Xanthine phosphoribosyltransferase, reversible (EC 2.4.2.22, 2.4.2.8), encoded by LI67_RS04740 or LI67_RS05265. MetaNetX MNXR70076.
- Guanosine + phosphate <=> Guanine + alpha-D-Ribose 1-phosphate in the cytosol. Purine-Nucleoside Phosphorylase (Guanosine) (EC 2.4.2.1, 2.4.2.15), encoded by LI67_RS15775 or LI67_RS04125. Rhea 13236; KEGG R02147; MetaNetX MNXR103345.
- Adenosine + H2O => Adenine + D-ribose in the cytosol. adenosine hydrolase (EC 3.2.2.8), encoded by LI67_RS06945. MetaNetX MNXR68287.
- H2O + IMP => Inosine + phosphate in the cytosol. 5-Nucleotidase (IMP) (EC 3.1.3.5, 3.1.3.99), encoded by LI67_RS06115. Rhea 27721; KEGG R01126; MetaNetX MNXR102030.